Leucopelargonidin and leucocyanidin biosynthesis

Organism: Pisum sativum
Source: Plant Reactome R-PSA-1119415

Inferred computationally, by protein orthology, from the curated rice pathway; names of forms and residue numbers follow that pathway's proteins.

Part of: Secondary metabolism

Steps (the source gives no order):

(1) dihydrokaempferol + NADPH + H+ + O2 -> dihydroquercetin + NADP+ + H2O
Equation: dihydrokaempferol + NADPH + H+ + O2 => dihydroquercetin + NADP+ + H2O
Compartment: cytosol
Catalysed by: Homologues of flavonoid-3-hydroxylase (LOC_OS10G16974.1), flavonoid 3'-monooxygenase activity (EC 1.14.14.82)
Where:
  dihydroquercetin = (+)-taxifolin
  Homologues of flavonoid-3-hydroxylase (LOC_OS10G16974.1) = any of Psat0s1926g0200, Psat5g201640, Psat4g047360

(2) eriodictyol+O2+alpha-ketoglutarate->dihydroquercetin+CO2+succinate
Equation: eriodictyol + O2 + 2OG => dihydroquercetin + CO2 + SUCCA
Compartment: cytosol
Catalysed by: Homologues of Flavanone-3-hydroxylase, putative (LOC_Os04g56700.1), flavanone 3-dioxygenase activity (EC 1.14.11.9)
Where:
  2OG = 2-oxoglutarate(2-)
  SUCCA = succinate(2-)
  Homologues of Flavanone-3-hydroxylase, putative (LOC_Os04g56700.1) = any of Psat4g099840, Psat4g100080, Psat4g099800, Psat4g097880

Members (7): Psat0s1926g0200, Psat4g047360, Psat4g097880, Psat4g099800, Psat4g099840, Psat4g100080, Psat5g201640